A KEGG organism pathway
Organism: Modestobacter italicus (Prokaryotes > Bacteria > Actinomycetota > Modestobacter)
The steps and any description are KEGG's general ones. This genome's genes are matched to them by orthology.

Reactions
2-Oxo-2,3-dihydrofuran-5-acetate => 3-Oxoadipate. 2-Oxo-2,3-dihydrofuran-5-acetate + H2O <=> 3-Oxoadipate (R02991, EC 3.1.1.24). Catalysed by 3-oxoadipate enol-lactonase: pcaD (MODMU_5105), MODMU_4207.
3-Oxoadipyl-CoA => Succinyl-CoA + Acetyl-CoA. Succinyl-CoA + Acetyl-CoA <=> CoA + 3-Oxoadipyl-CoA (R00829, EC 2.3.1.16). Catalysed by acetyl-CoA acyltransferase: fadA (MODMU_3913), MODMU_5262, fadA (MODMU_0061).
3,4-Dihydroxybenzoate => 3-Carboxy-cis,cis-muconate. 3,4-Dihydroxybenzoate + Oxygen <=> 3-Carboxy-cis,cis-muconate (R01631, EC 1.13.11.3). Catalysed by protocatechuate 3,4-dioxygenase, alpha subunit: pcaG (MODMU_5107); protocatechuate 3,4-dioxygenase, beta subunit: pcaH (MODMU_5108).
3-Carboxy-cis,cis-muconate => 2-Carboxy-2,5-dihydro-5-oxofuran-2-acetate. 2-Carboxy-2,5-dihydro-5-oxofuran-2-acetate <=> 3-Carboxy-cis,cis-muconate (R03307, EC 5.5.1.2). Catalysed by 3-carboxy-cis,cis-muconate cycloisomerase: pcaB (MODMU_5106).
2-Carboxy-2,5-dihydro-5-oxofuran-2-acetate <=> 2-Oxo-2,3-dihydrofuran-5-acetate. 2-Carboxy-2,5-dihydro-5-oxofuran-2-acetate <=> 2-Oxo-2,3-dihydrofuran-5-acetate + CO2 (R03470, EC 4.1.1.44). Catalysed by 4-carboxymuconolactone decarboxylase: pcaC (MODMU_5104).
3,4-Dihydroxybenzoate => 4-Carboxy-2-hydroxymuconate semialdehyde. 3,4-Dihydroxybenzoate + Oxygen <=> 4-Carboxy-2-hydroxymuconate semialdehyde (R01632, EC 1.13.11.8). Catalysed by protocatechuate 4,5-dioxygenase, alpha chain: ligA (MODMU_2844); protocatechuate 4,5-dioxygenase, beta chain: MODMU_3384, ligB (MODMU_2843).
Parapyruvate => Pyruvate. Parapyruvate <=> 2 Pyruvate (R00008, EC 4.1.3.17). Catalysed by 4-hydroxy-4-methyl-2-oxoglutarate aldolase: ligK (MODMU_2829).
4-Hydroxybenzoate <=> 3,4-Dihydroxybenzoate. 4-Hydroxybenzoate + Oxygen + NADPH + H+ <=> 3,4-Dihydroxybenzoate + NADP+ + H2O (R01298, EC 1.14.13.2). Catalysed by p-hydroxybenzoate 3-monooxygenase: pobA (MODMU_5110).
3-Oxopimeloyl-CoA => Glutaryl-CoA. 3-Oxopimeloyl-CoA + CoA <=> Glutaryl-CoA + Acetyl-CoA (R05586, EC 2.3.1.16). Catalysed by acetyl-CoA acyltransferase: fadA, MODMU_5262.
Glutaryl-CoA => Crotonoyl-CoA. Glutaryl-CoA + Electron-transferring flavoprotein <=> Crotonoyl-CoA + Reduced electron-transferring flavoprotein + CO2 (R02488, EC 1.3.8.6). Catalysed by glutaryl-CoA dehydrogenase: MODMU_1350, ACX (MODMU_1817).
Crotonoyl-CoA => (S)-3-Hydroxybutanoyl-CoA. (S)-3-Hydroxybutanoyl-CoA <=> Crotonoyl-CoA + H2O (R03026, EC 4.2.1.17). Catalysed by enoyl-CoA hydratase: MODMU_5083.
(S)-3-Hydroxybutanoyl-CoA => Acetoacetyl-CoA. (S)-3-Hydroxybutanoyl-CoA + NADP+ <=> Acetoacetyl-CoA + NADPH + H+ (R01976, EC 1.1.1.157). Catalysed by 3-hydroxybutyryl-CoA dehydrogenase: mmgB (MODMU_0044), MODMU_4527.
Acetoacetyl-CoA => Acetyl-CoA. 2 Acetyl-CoA <=> CoA + Acetoacetyl-CoA (R00238, EC 2.3.1.16, 2.3.1.9). Catalysed by acetyl-CoA C-acetyltransferase: fadI (MODMU_0323), MODMU_4520, fadA (MODMU_0982), phbA (MODMU_4009); acetyl-CoA acyltransferase: fadA, MODMU_5262.
4-Methoxybenzoate => 4-Hydroxybenzoate. 4-Methoxybenzoate + Reduced acceptor + Oxygen <=> 4-Hydroxybenzoate + Formaldehyde + Acceptor + H2O (R01306, EC 1.14.99.15). Catalysed by 4-methoxybenzoate monooxygenase (O-demethylating): MODMU_2722.
(1E)-4-Oxobut-1-ene-1,2,4-tricarboxylate => 4-Carboxy-4-hydroxy-2-oxoadipate. 4-Carboxy-4-hydroxy-2-oxoadipate <=> (1E)-4-Oxobut-1-ene-1,2,4-tricarboxylate + H2O (R04478, EC 4.2.1.83). Catalysed by 4-oxalmesaconate hydratase: MODMU_2825.
4-Carboxy-4-hydroxy-2-oxoadipate <=> Oxaloacetate + Pyruvate (R00350, EC 4.1.3.17). Catalysed by 4-hydroxy-4-methyl-2-oxoglutarate aldolase: ligK.
(1E)-4-Oxobut-1-ene-1,2,4-tricarboxylate <=> (1E,3E)-4-Hydroxybuta-1,3-diene-1,2,4-tricarboxylate (R07839, EC 5.3.2.8). Catalysed by 4-oxalomesaconate tautomerase: conserved protein of unknown function (MODMU_2828).

The pathway described above: Benzoate degradation - Modestobacter italicus
KEGG pathway mmar00362
Class: Metabolism > Xenobiotics biodegradation and metabolism
